Organism: Adhaeribacter aerolatus. Proteins placed by automatic annotation (unreviewed entries).

Sub-pathway: N(2)-acetyl-L-ornithine from L-glutamate
Step 2 of 4: acetylglutamate kinase (EC 2.7.2.8). Genes: argB (AAE02nite_40120, A0A512B308)
  N-acetyl-L-glutamate + ATP = N-acetyl-L-glutamyl 5-phosphate + ADP [RHEA:14629]
Step 3 of 4: N-acetyl-gamma-glutamyl-phosphate reductase (EC 1.2.1.38). Genes: argC (AAE02nite_40090, A0A512B2Z5)
  N-acetyl-L-glutamate 5-semialdehyde + phosphate + NADP(+) = N-acetyl-L-glutamyl 5-phosphate + NADPH + H(+) [RHEA:21588]

Sub-pathway: carbamoyl phosphate from bicarbonate
Step 1 of 1: carbamoyl-phosphate synthase (glutamine-hydrolyzing) (EC 6.3.5.5). Genes: carA (AAE02nite_00750, A0A512ARR9)
  hydrogencarbonate + L-glutamine + 2 ATP + H2O = carbamoyl phosphate + L-glutamate + 2 ADP + phosphate + 2 H(+) [RHEA:18633]
  L-glutamine + H2O = L-glutamate + NH4(+) [RHEA:15889]

Sub-pathway: L-arginine from L-ornithine and carbamoyl phosphate
Step 3 of 3: argininosuccinate lyase (EC 4.3.2.1). Genes: argH (AAE02nite_40150, A0A512B327)
  2-(N(omega)-L-arginino)succinate = fumarate + L-arginine [RHEA:24020]

Not placed at a step:
Member: N-succinylornithine carbamoyltransferase (EC 2.1.3.11). Genes: argF' (AAE02nite_40110, A0A512B3H7)
  N(2)-succinyl-L-ornithine + carbamoyl phosphate = N(2)-succinyl-L-citrulline + phosphate + H(+) [RHEA:25884]
Other members. Genes: AAE02nite_40080 (A0A512B321)

Pathway: L-arginine biosynthesis (amino-acid biosynthesis) in Adhaeribacter aerolatus.
